Organism: Mucilaginibacter gilvus. Proteins placed by automatic annotation (unreviewed entries).

Member: glycine hydroxymethyltransferase (EC 2.1.2.1). Genes: glyA (EPL05_17110, A0A3S3YSB1)
  (6R)-5,10-methylene-5,6,7,8-tetrahydrofolate + glycine + H2O = (6S)-5,6,7,8-tetrahydrofolate + L-serine [RHEA:15481]
Member: methylenetetrahydrofolate reductase (NADH) (EC 1.5.1.54); methylenetetrahydrofolate reductase [NAD(P)H] (EC 1.5.1.20). Genes: metF (EPL05_05235, A0A444MT46)
  (6S)-5-methyl-5,6,7,8-tetrahydrofolate + NAD(+) = (6R)-5,10-methylene-5,6,7,8-tetrahydrofolate + NADH + H(+) [RHEA:19821]
Member: methylenetetrahydrofolate dehydrogenase (NADP(+)) (EC 1.5.1.5); methenyltetrahydrofolate cyclohydrolase (EC 3.5.4.9). Genes: folD (EPL05_15510, A0A444MLI6)
  (6R)-5,10-methylene-5,6,7,8-tetrahydrofolate + NADP(+) = (6R)-5,10-methenyltetrahydrofolate + NADPH [RHEA:22812]
  (6R)-5,10-methenyltetrahydrofolate + H2O = (6R)-10-formyltetrahydrofolate + H(+) [RHEA:23700]

Pathway: tetrahydrofolate interconversion (one-carbon metabolism) in Mucilaginibacter gilvus.
